Fructose and mannose metabolism - Marivirga tractuosa
KEGG pathway mtt00051
Organism: Marivirga tractuosa (Prokaryotes > Bacteria > Bacteroidota > Marivirga)
Projected from a reference pathway through KEGG orthologs, so not all of it need apply to this organism.
Class: Metabolism > Carbohydrate metabolism

GDP-Man biosynthesis, Fru-6P => GDP-Man (module M01000, complete in this genome):
1) D-Fructose 6-phosphate <=> D-Mannose 6-phosphate. D-Mannose 6-phosphate <=> D-Fructose 6-phosphate (R00772, EC 5.3.1.8). Catalysed by glucose/mannose-6-phosphate isomerase: Ftrac_0794.
2) D-Mannose 6-phosphate <=> D-Mannose 1-phosphate (R01818, EC 5.4.2.8). Catalysed by phosphomannomutase: Ftrac_2642.
3) D-Mannose 1-phosphate => GDP-mannose. GTP + D-Mannose 1-phosphate <=> Diphosphate + GDP-mannose (R00885, EC 2.7.7.13). Catalysed by mannose-1-phosphate guanylyltransferase: Ftrac_3349.

Further reactions:
  D-Fructose => D-Fructose 6-phosphate. ATP + D-Fructose <=> ADP + D-Fructose 6-phosphate (R00760, EC 2.7.1.4). Catalysed by fructokinase: Ftrac_0487.
  D-Fructose 6-phosphate => D-Fructose 1,6-bisphosphate. ATP + D-Fructose 6-phosphate <=> ADP + D-Fructose 1,6-bisphosphate (R00756, EC 2.7.1.11). Catalysed by 6-phosphofructokinase 1: Ftrac_3083, Ftrac_0899.
  D-Fructose 1,6-bisphosphate => D-Fructose 6-phosphate. D-Fructose 1,6-bisphosphate + H2O <=> D-Fructose 6-phosphate + Orthophosphate (R00762, EC 3.1.3.11). Catalysed by fructose-1,6-bisphosphatase I: Ftrac_2848.
  D-Fructose 1,6-bisphosphate <=> D-Glyceraldehyde 3-phosphate. D-Fructose 1,6-bisphosphate <=> Glycerone phosphate + D-Glyceraldehyde 3-phosphate (R01068, EC 4.1.2.13). Catalysed by fructose-bisphosphate aldolase, class II: Ftrac_0728; fructose-bisphosphate aldolase, class I: Ftrac_2063.
  D-Glyceraldehyde 3-phosphate <=> Glycerone phosphate (R01015, EC 5.3.1.1). Catalysed by triosephosphate isomerase (TIM): Ftrac_2600.
  D-Fructose 1-phosphate <=> Glycerone phosphate + D-Glyceraldehyde (R02568, EC 4.1.2.13). Catalysed by fructose-bisphosphate aldolase, class II: Ftrac_0728; fructose-bisphosphate aldolase, class I: Ftrac_2063.
  D-Allose 6-phosphate <=> D-Allulose 6-phosphate (R09030, EC 5.3.1.6). Catalysed by ribose 5-phosphate isomerase B: Ftrac_2617.

Modules complete in this genome:
  GDP-Man biosynthesis, Fru-6P => GDP-Man (M01000)
